Pathway: tamoxifen pharmacokinetics pathway
Species: Rattus rattus
Database: Rat Genome Database Pathway Ontology annotations
Description: The pathway of processing - absorption, distribution, metabolism or elimination - of tamoxifen - a SERM anti-estrogen drug. Genetic variations can result in changes in the availability of the drug. For instance, variation in CYP2D6, an important enzyme for the production of a primary drug metabolite, impacts on the available concentration of the drug.
Identifier: PW:0000838
Parent terms: is a tamoxifen drug pathway
Evidence codes: ISO sequence orthology

Genes annotated directly (5):
- Abcb1 (ATP binding cassette subfamily B member 1): ISO PMID:21148080
- Fmo1 (flavin containing dimethylaniline monoxygenase 1): ISO from SMPDB
- Esr1 (estrogen receptor 1): ISO from SMPDB
- LOC116908076 (cytochrome P450 1A2): ISO PMID:12971802
- Ugt1a1 (UDP glucuronosyltransferase family 1 member A1): ISO PMID:19250197
